AGORA2 Enterococcus sp C1: Terpenoid backbone biosynthesis
Organism: Enterococcus sp C1
11 reactions and 5 genes.

- Glyceraldehyde 3-phosphate + proton + Pyruvate -> Carbon dioxide + 1-deoxy-D-xylulose 5-phosphate in the cytosol. 1-deoxy-D-xylulose 5-phosphate synthase (EC 4.1.3.37), encoded by YS9_RS12275.
- 1-deoxy-D-xylulose 5-phosphate + proton + Nicotinamide adenine dinucleotide phosphate - reduced -> 2-C-methyl-D-erythritol 4-phosphate + Nicotinamide adenine dinucleotide phosphate in the cytosol. 1-deoxy-D-xylulose reductoisomerase (EC 1.1.1.267), no gene assigned.
- 2-C-methyl-D-erythritol 4-phosphate + CTP + proton -> 4-(cytidine 5-diphospho)-2-C-methyl-D-erythritol + Diphosphate in the cytosol. 2-C-methyl-D-erythritol 4-phosphate cytidylyltransferase (EC 2.7.7.60), no gene assigned.
- 4-(cytidine 5-diphospho)-2-C-methyl-D-erythritol + ATP -> 2-phospho-4-(cytidine 5-diphospho)-2-C-methyl-D-erythritol + ADP + proton in the cytosol. 4-(cytidine 5-diphospho)-2-C-methyl-D-erythritol kinase (EC 2.7.1.148), encoded by YS9_RS15275.
- 2-phospho-4-(cytidine 5-diphospho)-2-C-methyl-D-erythritol -> 2-C-methyl-D-erythritol 2,4-cyclodiphosphate + CMP in the cytosol. 2-C-methyl-D-erythritol 2,4-cyclodiphosphate synthase (EC 4.6.1.12), no gene assigned.
- 2-C-methyl-D-erythritol 2,4-cyclodiphosphate + Nicotinamide adenine dinucleotide - reduced -> 1-hydroxy-2-methyl-2-(E)-butenyl 4-diphosphate + Water + Nicotinamide adenine dinucleotide in the cytosol. 2C-methyl-D-erythritol 2,4 cyclodiphosphate dehydratase (EC 1.17.7.1), no gene assigned.
- 1-hydroxy-2-methyl-2-(E)-butenyl 4-diphosphate + proton + Nicotinamide adenine dinucleotide - reduced -> Dimethylallyl diphosphate + Water + Nicotinamide adenine dinucleotide in the cytosol. 1-hydroxy-2-methyl-2-(E)-butenyl 4-diphosphate reductase (dmpp) (EC 1.17.1.2), no gene assigned.
- 2-trans,6-trans,10-trans-geranylgeranyl diphosphate(3-) + Isopentenyl diphosphate -> all-trans-Pentaprenyl diphosphate + Diphosphate in the cytosol. geranylgeranyltranstransferase (EC 2.5.1.81), encoded by (YS9_RS02055 or YS9_RS15425) or YS9_RS15430.
- Isopentenyl diphosphate + all-trans-Pentaprenyl diphosphate -> all-trans-Hexaprenyl diphosphate + Diphosphate in the cytosol. trans-pentaprenyltranstransferase (EC 2.5.1.90), encoded by (YS9_RS15425 or YS9_RS02055) or YS9_RS15430.
- all-trans-Hexaprenyl diphosphate + Isopentenyl diphosphate -> all-trans-Heptaprenyl diphosphate + Diphosphate in the cytosol. trans-hexaprenyltranstransferase (EC 2.5.1.30), encoded by YS9_RS15430 and (YS9_RS15425 or YS9_RS02055).
- all-trans-Heptaprenyl diphosphate + Isopentenyl diphosphate -> all-trans-Octaprenyl diphosphate + Diphosphate in the cytosol. all-trans-Heptaprenyltransferase (EC 2.5.1.90), no gene assigned.